IMP biosynthesis via salvage pathway in Eudyptes sclateri

Class: Purine metabolism. Proteins placed by automatic annotation (unreviewed entries).

Sub-pathway: IMP from hypoxanthine
Step 1 of 1: hypoxanthine phosphoribosyltransferase (EC 2.4.2.8). Genes: PRTFDC1 (FQV14_0010635, A0A8J4JTM2)
  IMP + diphosphate = hypoxanthine + 5-phospho-alpha-D-ribose 1-diphosphate [RHEA:17973]
Step 1 of 1: hypoxanthine phosphoribosyltransferase (EC 2.4.2.8). Genes: HPRT1_1 (FQV14_0008049, A0A8J4NAC0)
  IMP + diphosphate = hypoxanthine + 5-phospho-alpha-D-ribose 1-diphosphate [RHEA:17973]
  GMP + diphosphate = guanine + 5-phospho-alpha-D-ribose 1-diphosphate [RHEA:25424]

Not placed at a step:
Other members. Genes: AMPD1 (FQV14_0004810, A0A8J4J5X3), AMPD3 (FQV14_0013152, A0A8J4JB37), Ampd2 (FQV14_0004374, A0A8J4JFR9)
